Chorismate biosynthesis in Phascolarctobacterium succinatutens YIT 12067

Class: Metabolic intermediate biosynthesis. Proteins placed by automatic annotation (unreviewed entries).

Sub-pathway: chorismate from D-erythrose 4-phosphate and phosphoenolpyruvate
Step 1 of 7: 3-deoxy-7-phosphoheptulonate synthase (EC 2.5.1.54). Genes: HMPREF9443_00829 (E8LDA2)
  D-erythrose 4-phosphate + phosphoenolpyruvate + H2O = 7-phospho-2-dehydro-3-deoxy-D-arabino-heptonate + phosphate [RHEA:14717]
Step 2 of 7: 3-dehydroquinate synthase (EC 4.2.3.4). Genes: aroB (HMPREF9443_00274, E8LBR1)
  7-phospho-2-dehydro-3-deoxy-D-arabino-heptonate = 3-dehydroquinate + phosphate [RHEA:21968]
Step 3 of 7: 3-dehydroquinate dehydratase (EC 4.2.1.10). Genes: aroQ (HMPREF9443_00280, E8LBR7)
  3-dehydroquinate = 3-dehydroshikimate + H2O [RHEA:21096]
Step 4 of 7: shikimate dehydrogenase (NADP(+)) (EC 1.1.1.25). Genes: aroE (HMPREF9443_00278, E8LBR5)
  shikimate + NADP(+) = 3-dehydroshikimate + NADPH + H(+) [RHEA:17737]
Step 5 of 7: shikimate kinase (EC 2.7.1.71). Genes: aroK (HMPREF9443_00279, E8LBR6)
  shikimate + ATP = 3-phosphoshikimate + ADP + H(+) [RHEA:13121]
Step 6 of 7: 3-phosphoshikimate 1-carboxyvinyltransferase (EC 2.5.1.19). Genes: aroA (HMPREF9443_00275, E8LBR2)
  3-phosphoshikimate + phosphoenolpyruvate = 5-O-(1-carboxyvinyl)-3-phosphoshikimate + phosphate [RHEA:21256]
Step 7 of 7: chorismate synthase (EC 4.2.3.5). Genes: aroC (HMPREF9443_00276, E8LBR3)
  5-O-(1-carboxyvinyl)-3-phosphoshikimate = chorismate + phosphate [RHEA:21020]
